One subsystem of EMBL GEMs Marinilabilia salmonicolor JCM 21150, a genome-scale metabolic model of Marinilabilia salmonicolor JCM 21150: 3 reactions and 3 genes.
The model file names no subsystems; reactions are grouped by the subsystem or pathway that their identifiers have in BiGG, VMH, KEGG or MetaCyc, so a group may be only a fragment of its pathway.

1. DCMP deaminase, EC 3.5.4.12
   DCMP + H+ + H2O <=> DUMP + Ammonium  (cytosol)
   Genes: WP_010662345.1

2. ITP:cytidine 5'-phosphotransferase, EC 2.7.1.48
   Cytidine + ITP => CMP + H+ + IDP  (cytosol)
   Genes: WP_010664469.1

3. Uridine kinase (ITP:Uridine), EC 2.7.1.48
   ITP + Uridine => H+ + IDP + UMP  (cytosol)
   Genes: WP_010664469.1 or WP_010664625.1

Genes: WP_010662345.1, WP_010664469.1, WP_010664625.1

Subsystem: Pyrimidine metabolism